Pentose phosphate pathway in Daphnia longispina

Class: Carbohydrate degradation. Proteins placed by automatic annotation (unreviewed entries).

Sub-pathway: D-ribose 5-phosphate from D-ribulose 5-phosphate (non-oxidative stage)
Step 1 of 1: ribose-5-phosphate isomerase (EC 5.3.1.6). Genes: EOG090X0ACL (A0A4Y7M5M5)
  aldehydo-D-ribose 5-phosphate = D-ribulose 5-phosphate [RHEA:14657]
